Organism: Carpinus fangiana
Source: MapMan bin assignment (PLAZA 5.0)

Arp2/3 polymerization initiation complex (10):
Cfa022568, Cfa014772, Cfa009262, Cfa001171, Cfa007203, Cfa025532, Cfa014770, Cfa011089, Cfa026893, Cfa025113

SCAR/WAVE ARP2/3-activating complex (6):
Cfa017095, Cfa000703, Cfa000608, Cfa006833, Cfa006304, Cfa016241

Profilin nucleation protein (3):
Cfa003160 Cfa003161 Cfa003637

Fimbrin factor (3):
Cfa014279, Cfa020259, Cfa025438

Villin factor (1):
Cfa016811

Formin filament elongation factor activities (12):
Cfa006621, Cfa010609, Cfa004119, Cfa009089, Cfa019058, Cfa020836, Cfa022630, Cfa013063, Cfa014453, Cfa008490, Cfa020438, Cfa019279

Capping protein heterodimer (3):
Cfa006630, Cfa018254, Cfa022509

Factor (4):
Cfa005224, Cfa017423, Cfa022954, Cfa002420

MapMan bin: Cytoskeleton organisation > microfilament network > actin polymerisation
Identifier: 20.2.2
Parent bin: Cytoskeleton organisation > microfilament network
Child terms with annotated genes: Cytoskeleton organisation > microfilament network > actin polymerisation > Arp2/3 actin polymerization initiation complex (10); Cytoskeleton organisation > microfilament network > actin polymerisation > SCAR/WAVE ARP2/3-activating complex (6); Cytoskeleton organisation > microfilament network > actin polymerisation > profilin actin nucleation protein (3); Cytoskeleton organisation > microfilament network > actin polymerisation > fimbrin actin-crosslinking factor (3); Cytoskeleton organisation > microfilament network > actin polymerisation > villin actin-crosslinking factor (1); Cytoskeleton organisation > microfilament network > actin polymerisation > formin actin filament elongation factor activities (12); Cytoskeleton organisation > microfilament network > actin polymerisation > actin capping protein heterodimer (3); Cytoskeleton organisation > microfilament network > actin polymerisation > actin-depolymerizing factor (ADF) (4)
